A KEGG organism pathway
Organism: Tatumella citrea (Prokaryotes > Bacteria > Enterobacteria > Tatumella)
Projected from a reference pathway through KEGG orthologs, so not all of it need apply to this organism.

Reaction sequence 1
Step 1: Pyruvate + Thiamin diphosphate => 2-(alpha-Hydroxyethyl)thiamine diphosphate. Pyruvate + Thiamin diphosphate <=> 2-(alpha-Hydroxyethyl)thiamine diphosphate + CO2 (R00014, EC 1.2.4.1). Catalysed by pyruvate dehydrogenase E1 component: A7K98_16085.
Step 2: 2-(alpha-Hydroxyethyl)thiamine diphosphate + Enzyme N6-(lipoyl)lysine <=> [Dihydrolipoyllysine-residue acetyltransferase] S-acetyldihydrolipoyllysine + Thiamin diphosphate (R03270, EC 1.2.4.1). Catalysed by pyruvate dehydrogenase E1 component: A7K98_16085.
Step 3: [Dihydrolipoyllysine-residue acetyltransferase] S-acetyldihydrolipoyllysine => Acetyl-CoA + Enzyme N6-(dihydrolipoyl)lysine. Acetyl-CoA + Enzyme N6-(dihydrolipoyl)lysine <=> CoA + [Dihydrolipoyllysine-residue acetyltransferase] S-acetyldihydrolipoyllysine (R02569, EC 2.3.1.12). Catalysed by pyruvate dehydrogenase E2 component (dihydrolipoyllysine-residue acetyltransferase): aceF (A7K98_16080).
Alternative to steps 1-3: Pyruvate => Acetyl-CoA. Pyruvate + CoA + NAD+ <=> Acetyl-CoA + CO2 + NADH + H+ (R00209, EC 1.2.1.104). Catalysed by pyruvate dehydrogenase E1 component: A7K98_16085; dihydrolipoyl dehydrogenase: A7K98_16075; pyruvate dehydrogenase E2 component (dihydrolipoyllysine-residue acetyltransferase): aceF.
Step 4: Enzyme N6-(dihydrolipoyl)lysine <=> Enzyme N6-(lipoyl)lysine. Enzyme N6-(dihydrolipoyl)lysine + NAD+ <=> Enzyme N6-(lipoyl)lysine + NADH + H+ (R07618, EC 1.8.1.4). Catalysed by dihydrolipoyl dehydrogenase: A7K98_16075.

Reaction sequence 2
Step 1: Octanoyl-[acp] => [Lipoyl-carrier protein E2]-N6-octanoyl-L-lysine. Octanoyl-[acp] + Lipoyl-carrier protein E2 <=> [Lipoyl-carrier protein E2]-N6-octanoyl-L-lysine + Acyl-carrier protein (R12427, EC 2.3.1.181). Catalysed by lipoyl(octanoyl) transferase: A7K98_05925.
Step 2: [Lipoyl-carrier protein E2]-N6-octanoyl-L-lysine => Enzyme N6-(dihydrolipoyl)lysine. [Lipoyl-carrier protein E2]-N6-octanoyl-L-lysine + [Fe-S] cluster scaffold protein carrying a [4Fe-4S]2+ cluster + 2 S-Adenosyl-L-methionine + 2 Reduced [2Fe-2S] ferredoxin + 8 H+ <=> Enzyme N6-(dihydrolipoyl)lysine + [Fe-S] cluster scaffold protein + 2 Hydrogen sulfide + 4 Fe2+ + 2 L-Methionine + 2 5'-Deoxyadenosine + 2 Oxidized [2Fe-2S] ferredoxin (R12423, EC 2.8.1.8). Catalysed by lipoyl synthase: A7K98_05920.
Step 3: From the substrate of step 1: Octanoyl-[acp] => [Glycine cleavage system H]-N6-octanoyl-L-lysine. Octanoyl-[acp] + Glycine cleavage system H <=> [Glycine cleavage system H]-N6-octanoyl-L-lysine + Acyl-carrier protein (R12428, EC 2.3.1.181). Catalysed by lipoyl(octanoyl) transferase: A7K98_05925.
Step 4: [Glycine cleavage system H]-N6-octanoyl-L-lysine => Dihydrolipoylprotein. [Glycine cleavage system H]-N6-octanoyl-L-lysine + [Fe-S] cluster scaffold protein carrying a [4Fe-4S]2+ cluster + 2 S-Adenosyl-L-methionine + 2 Reduced [2Fe-2S] ferredoxin + 8 H+ <=> Dihydrolipoylprotein + [Fe-S] cluster scaffold protein + 2 Hydrogen sulfide + 4 Fe2+ + 2 L-Methionine + 2 5'-Deoxyadenosine + 2 Oxidized [2Fe-2S] ferredoxin (R12424, EC 2.8.1.8). Catalysed by lipoyl synthase: A7K98_05920.

Reaction sequence 3
Step 1: Glycine + Lipoylprotein <=> [Protein]-S8-aminomethyldihydrolipoyllysine + CO2 (R03425, EC 1.4.4.2). Catalysed by glycine cleavage system P protein (glycine dehydrogenase): A7K98_04165.
Step 2: [Protein]-S8-aminomethyldihydrolipoyllysine + Tetrahydrofolate <=> Dihydrolipoylprotein + 5,10-Methylenetetrahydrofolate + Ammonia (R04125, EC 2.1.2.10). Catalysed by glycine cleavage system T protein (aminomethyltransferase): gcvT (A7K98_04155).
Step 3: Dihydrolipoylprotein <=> Lipoylprotein. Dihydrolipoylprotein + NAD+ <=> Lipoylprotein + NADH + H+ (R03815, EC 1.8.1.4). Catalysed by dihydrolipoyl dehydrogenase: A7K98_16075.
Step 4: From the substrate of step 2: Glycine + Tetrahydrofolate => Ammonia + 5,10-Methylenetetrahydrofolate. Glycine + Tetrahydrofolate + NAD+ <=> 5,10-Methylenetetrahydrofolate + Ammonia + CO2 + NADH + H+ (R01221, EC 1.4.1.27). Catalysed by glycine cleavage system P protein (glycine dehydrogenase): A7K98_04165; dihydrolipoyl dehydrogenase: A7K98_16075; glycine cleavage system T protein (aminomethyltransferase): gcvT; glycine cleavage system H protein: A7K98_04160.

Further reactions
2-Oxoglutarate + Thiamin diphosphate => 3-Carboxy-1-hydroxypropyl-ThPP. 2-Oxoglutarate + Thiamin diphosphate <=> 3-Carboxy-1-hydroxypropyl-ThPP + CO2 (R00621, EC 1.2.4.2). Catalysed by 2-oxoglutarate dehydrogenase E1 component: A7K98_06220.
3-Carboxy-1-hydroxypropyl-ThPP + Enzyme N6-(lipoyl)lysine <=> [Dihydrolipoyllysine-residue succinyltransferase] S-succinyldihydrolipoyllysine + Thiamin diphosphate (R03316, EC 1.2.4.2). Catalysed by 2-oxoglutarate dehydrogenase E1 component: A7K98_06220.
[Dihydrolipoyllysine-residue succinyltransferase] S-glutaryldihydrolipoyllysine => Enzyme N6-(dihydrolipoyl)lysine + Glutaryl-CoA. Glutaryl-CoA + Enzyme N6-(dihydrolipoyl)lysine <=> CoA + [Dihydrolipoyllysine-residue succinyltransferase] S-glutaryldihydrolipoyllysine (R02571, EC 2.3.1.61). Catalysed by 2-oxoglutarate dehydrogenase E2 component (dihydrolipoamide succinyltransferase): A7K98_06225.
[Dihydrolipoyllysine-residue succinyltransferase] S-succinyldihydrolipoyllysine => Succinyl-CoA + Enzyme N6-(dihydrolipoyl)lysine. Succinyl-CoA + Enzyme N6-(dihydrolipoyl)lysine <=> CoA + [Dihydrolipoyllysine-residue succinyltransferase] S-succinyldihydrolipoyllysine (R02570, EC 2.3.1.61). Catalysed by 2-oxoglutarate dehydrogenase E2 component (dihydrolipoamide succinyltransferase): A7K98_06225.

This pathway is Lipoic acid metabolism - Tatumella citrea.
KEGG pathway tci00785
Class: Metabolism > Metabolism of cofactors and vitamins

Modules complete in this genome
Glycine cleavage system (M00621)
Pyruvate oxidation, pyruvate => acetyl-CoA (M00307)
Lipoic acid biosynthesis, plants and bacteria, octanoyl-ACP => dihydrolipoyl-E2/H (M00881)
